Organism: Triticum aestivum
Source: MapMan bin assignment (PLAZA 5.0)

ATPase component SYD/BRM/MINU (9):
- LOC123143128 (ATP-dependent helicase BRM)
- LOC123191041 (probable ATP-dependent DNA helicase CHR719)
- LOC123180412 (probable ATP-dependent DNA helicase CHR719)
- LOC123170870 (uncharacterized LOC123170870)
- LOC123131709 (ATP-dependent helicase BRM)
- LOC123111419 (probable ATP-dependent DNA helicase CHR719)
- LOC123149820 (chromatin structure-remodeling complex protein SYD)
- LOC123155940 (uncharacterized LOC123155940)
- LOC123135553 (ATP-dependent helicase BRM)

Component SWI3 (15):
LOC123045764, LOC123090005, LOC123136761, LOC123095930, LOC123120070, LOC123111060, LOC123090902, LOC123144252, TraesCS4B03G0223000, LOC123102839, LOC123053649, LOC123086680, LOC123132670, LOC123087059, LOC123096280

Component SWP73 (3):
- LOC123045289 (SWI/SNF complex component SNF12 homolog)
- LOC123053127 (SWI/SNF complex component SNF12 homolog)
- LOC123189035 (SWI/SNF complex component SNF12 homolog)

Component ARP7 (3):
- LOC123113555 (actin-related protein 7)
- LOC123105287 (actin-related protein 7)
- LOC123123086 (actin-related protein 7)

Component BSH (3):
- LOC123110967 (chromatin structure-remodeling complex protein BSH)
- LOC123180358 (chromatin structure-remodeling complex protein BSH)
- LOC123190533 (chromatin structure-remodeling complex protein BSH)

MapMan bin: Chromatin organisation > nucleosome remodeling > SWI/SNF chromatin remodeling complexes > core modules
Identifier: 12.4.1.1
Parent bin: Chromatin organisation > nucleosome remodeling > SWI/SNF chromatin remodeling complexes
Child terms with annotated genes: Chromatin organisation > nucleosome remodeling > SWI/SNF chromatin remodeling complexes > core modules > ATPase component SYD/BRM/MINU (9); Chromatin organisation > nucleosome remodeling > SWI/SNF chromatin remodeling complexes > core modules > component SWI3 (15); Chromatin organisation > nucleosome remodeling > SWI/SNF chromatin remodeling complexes > core modules > component SWP73 (3); Chromatin organisation > nucleosome remodeling > SWI/SNF chromatin remodeling complexes > core modules > component ARP7 (3); Chromatin organisation > nucleosome remodeling > SWI/SNF chromatin remodeling complexes > core modules > component BSH (3)
